Photosynthesis > photophosphorylation > cytochrome b6/f complex > assembly > CCS cytochrome f/c6 maturation system (system II) > assembly factor (Ccs5/CcdA)
Avicennia marina, MapMan bin assignment (PLAZA 5.0)

Identifier: 1.1.2.9.2.3
Parent bin: Photosynthesis > photophosphorylation > cytochrome b6/f complex > assembly > CCS cytochrome f/c6 maturation system (system II)

Genes assigned to this bin (1):
- MSTRG.15206
